Organism: Streptomyces odorifer. Proteins placed by automatic annotation (unreviewed entries).

Sub-pathway: D-xylulose 5-phosphate from L-arabinose (bacterial route)
Step 1 of 3: L-arabinose isomerase (EC 5.3.1.4). Genes: araA (G6W59_16355, A0A7Y6CA65)
  beta-L-arabinopyranose = L-ribulose [RHEA:14821]
Step 2 of 3: ribulokinase (EC 2.7.1.16). Genes: araB (G6W59_16350, A0A7Y6CA70)
  D-ribulose + ATP = D-ribulose 5-phosphate + ADP + H(+) [RHEA:17601]
  L-ribulose + ATP = L-ribulose 5-phosphate + ADP + H(+) [RHEA:22072]

Pathway: L-arabinose degradation via L-ribulose (carbohydrate degradation) in Streptomyces odorifer.
